Nicotinate and nicotinamide metabolism - Methylotuvimicrobium alcaliphilum
KEGG pathway mah00760
Organism: Methylotuvimicrobium alcaliphilum (Prokaryotes > Bacteria > other Gammaproteobacteria > Methylotuvimicrobium)
Genes are placed on KEGG's reference pathway by orthology. The organism may not use every step.
Class: Metabolism > Metabolism of cofactors and vitamins

[NAD biosynthesis, aspartate => quinolinate => NAD (module M00115, complete in this genome)]
Step 1: L-Aspartate => Iminoaspartate. L-Aspartate + Oxygen <=> Iminoaspartate + Hydrogen peroxide (R00481, EC 1.4.3.16). Catalysed by L-aspartate oxidase: nadB (MEALZ_0580).
Step 2: Iminoaspartate => Quinolinate. Quinolinate + 2 H2O + Orthophosphate <=> Iminoaspartate + Glycerone phosphate (R04292, EC 2.5.1.72). Catalysed by quinolinate synthase: nadA (MEALZ_2234).
Step 3: Quinolinate => Nicotinate D-ribonucleotide. Nicotinate D-ribonucleotide + Diphosphate + CO2 <=> Quinolinate + 5-Phospho-alpha-D-ribose 1-diphosphate (R03348, EC 2.4.2.19). Catalysed by nicotinate-nucleotide pyrophosphorylase (carboxylating): nadC (MEALZ_3580).
Step 4: Nicotinate D-ribonucleotide <=> Deamino-NAD+. ATP + Nicotinate D-ribonucleotide <=> Diphosphate + Deamino-NAD+ (R03005, EC 2.7.7.18). Catalysed by nicotinate-nucleotide adenylyltransferase: nadD (MEALZ_1846).
Step 5: Deamino-NAD+ => NAD+. ATP + Deamino-NAD+ + L-Glutamine + H2O <=> AMP + Diphosphate + NAD+ + L-Glutamate (R00257, EC 6.3.5.1). Catalysed by NAD+ synthase (glutamine-hydrolysing): nadE (MEALZ_0876).

[Further reactions]
- Succinate semialdehyde => Succinate. Succinate semialdehyde + NAD+ + H2O <=> Succinate + NADH + H+ (R00713, EC 1.2.1.16). Catalysed by succinate-semialdehyde dehydrogenase / glutarate-semialdehyde dehydrogenase: gabD (MEALZ_1576), gabD (MEALZ_3979).
- Succinate semialdehyde => Succinate. Succinate semialdehyde + NADP+ + H2O <=> Succinate + NADPH + H+ (R00714, EC 1.2.1.16, 1.2.1.79). Catalysed by succinate-semialdehyde dehydrogenase / glutarate-semialdehyde dehydrogenase: gabD.
- Nicotinate D-ribonucleotide <=> Nicotinate. Nicotinate D-ribonucleotide + Diphosphate + ADP + Orthophosphate <=> Nicotinate + 5-Phospho-alpha-D-ribose 1-diphosphate + ATP + H2O + H+ (R01724, EC 6.3.4.21). Catalysed by nicotinate phosphoribosyltransferase: pncB (MEALZ_0363).
- Nicotinate D-ribonucleotide => Nicotinate D-ribonucleoside. Nicotinate D-ribonucleotide + H2O <=> Nicotinate D-ribonucleoside + Orthophosphate (R03346, EC 3.1.3.5). Catalysed by 5'-nucleotidase: Nt5c1a (MEALZ_2976); 5'/3'-nucleotidase: surE (MEALZ_1469).
- Deamino-NAD+ => Nicotinate D-ribonucleotide. Deamino-NAD+ + H2O <=> AMP + Nicotinate D-ribonucleotide (R03004, EC 3.6.1.9). Catalysed by nucleoside triphosphate diphosphatase: mazG (MEALZ_2381).
- Nicotinamide => Nicotinate. Nicotinamide + H2O <=> Nicotinate + Ammonia (R01268, EC 3.5.1.19). Catalysed by nicotinamidase/pyrazinamidase: MEALZ_0362.
- NAD+ => Nicotinamide D-ribonucleotide. NAD+ + H2O <=> AMP + Nicotinamide D-ribonucleotide (R00103, EC 3.6.1.9). Catalysed by nucleoside triphosphate diphosphatase: mazG.
- Nicotinamide D-ribonucleotide <=> NAD+. ATP + Nicotinamide D-ribonucleotide <=> Diphosphate + NAD+ (R00137, EC 2.7.7.18). Catalysed by nicotinate-nucleotide adenylyltransferase: nadD.
- NAD+ => NADP+. ATP + NAD+ <=> ADP + NADP+ (R00104, EC 2.7.1.23). Catalysed by NAD+ kinase: nadK (MEALZ_1876).
- NAD+ <=> NADP+. NADPH + NAD+ + H+ <=> NADP+ + NADH + H+ (R13176, EC 7.1.1.1). Catalysed by proton-translocating NAD(P)+ transhydrogenase subunit alpha: pntA (MEALZ_2648); proton-translocating NAD(P)+ transhydrogenase subunit beta: pntB (MEALZ_2649).
- Nicotinamide D-ribonucleotide => Nicotinate D-ribonucleotide. Nicotinamide D-ribonucleotide + H2O <=> Nicotinate D-ribonucleotide + Ammonia (R02322, EC 3.5.1.42). Catalysed by nicotinamide-nucleotide amidase: MEALZ_1133.
- Nicotinamide D-ribonucleotide => Nicotinamide-beta-riboside. Nicotinamide D-ribonucleotide + H2O <=> Nicotinamide-beta-riboside + Orthophosphate (R02323, EC 3.1.3.5). Catalysed by 5'-nucleotidase: Nt5c1a; 5'/3'-nucleotidase: surE.

[Modules complete in this genome]
- NAD biosynthesis, aspartate => quinolinate => NAD (M00115)
